# Chromatin organisation > nucleosome remodeling > other chromatin remodeling activities > Rad54-like group > chromatin remodeling factor (RAD54)

Organism: Zea mays
Source: MapMan bin assignment (PLAZA 5.0)

Genes assigned to this bin (1):
- LOC103627774 (DNA repair and recombination protein RAD54)

Identifier: 12.4.8.1.1
Parent bin: Chromatin organisation > nucleosome remodeling > other chromatin remodeling activities > Rad54-like group
